dTDP-L-rhamnose biosynthesis

Organism: Setaria italica
Source: SetariaCyc table of 20230103 (computationally predicted pathway/genome database)

Identifier: DTDPRHAMSYN-PWY
Pathway class: dTDP-sugar Biosynthesis
Evidence in the reference record: experimental

Summary (from the reference record of this pathway):
β-L-rhamnopyranose is a deoxysugar that functions as a building block of the glycan component of the lipopolysaccharide present in ECA, the enterobacterial common antigen, and of the O-antigens of many bacterial species [PMID 11114506, 14670712]. L-rhamnose is also a component of the plant cell wall pectic polysaccharides rhamnogalacturonan type I and rhamnogalacturonan type II and is present in diverse plant secondary metabolites including anthocyanins, flavonoids and triterpenoids. L-rhamnose has also been observed in archaebacteria. For example, it is the terminal saccharide of the tetrasaccharide attached to the surface (S)-layer glycoprotein Asn-498 of the halophilic archaeon Haloferax volcanii [PMID 22029420, 24194539, 24831810]. Some bacteria such as the actinomycete Saccharopolyspora spinosa also utilize β-L-rhamnopyranose as a component of secondary metabolites (see spinosyn A biosynthesis for an example) [PMID 11544225] [PMID 19126547]. Like most deoxysugars, β-L-rhamnopyranose is synthesized in the activated form of a nucleotide sugar - dTDP-β-L-rhamnose. However, at least in some plants, such as mung bean (Vigna radiata), both dTDP-β-L-rhamnose and UDP-β-L-rhamnose act as sugar donors for the rhamnosylation of flavonoids [PMID 13864832]. Biosynthesis starts with α-D-glucopyranose 1-phosphate, which is activated by dTTP and converted to dTDP-4-dehydro-6-deoxy-α-D-glucopyranose in two steps. The first enzyme of the pathway, RmlA (RfbA) (EC 2.7.7.24), catalyzes the transfer of a thymidylmonophosphate nucleotide to α-D-glucopyranose 1-phosphate [PMID 11053865]. The second enzyme, RmlB (EC 4.2.1.46), catalyzes the oxidation of the C4 hydroxyl group of the sugar, followed by dehydration [PMID 10666612, 11243820]. These two steps are common in the synthesis of many modified sugars used for O-antigen synthesis (see superpathway of dTDP-glucose-derived O-antigen building blocks biosynthesis). dTDP-4-dehydro-6-deoxy-α-D-glucopyranose is then converted to dTDP-4-dehydro-β-L-rhamnose by the action of RmlC (EC 5.1.3.13) [PMID 10089454, 10802738]. In most organisms this enzyme only participates in β-L-rhamnopyranose production, although in some streptomyces species it also participates in synthesis of dTDP-4-O-demethyl-β-L-noviose (see dTDP-4-O-demethyl-β-L-noviose biosynthesis) [PMID 15752721]. The final enzyme of this pathway, EC 1.1.1.133, dTDP-4-dehydrorhamnose reductase, reduces the carbon at the 4th position, resulting in β-L-rhamnopyranose [PMID 10666586]. The pathway is ubiquitous and highly conserved in both Gram-positive and Gram-negative bacteria. It is also found in plants, fungi, and lower eukaryotes [PMID 27009306]. The last two enzymatic activities (epimerase and reductase) are performed in plants by one bifunctional enzyme, NRS/ER [PMID 15020741].

Reaction steps:
1. D-glucopyranose 6-phosphate <=> α-D-glucopyranose 1-phosphate (EC 5.4.2.2; PHOSPHOGLUCMUT-RXN)
   enzyme: phosphoglucomutase, encoded by Seita.2G123400, Seita.4G153900, Seita.9G118400, Seita.9G247300
2. dTTP + α-D-glucopyranose 1-phosphate + H+ => dTDP-α-D-glucose + diphosphate (EC 2.7.7.24; DTDPGLUCOSEPP-RXN)
   no enzyme is linked to this step in the database
3. dTDP-α-D-glucose => H2O + dTDP-4-dehydro-6-deoxy-α-D-glucopyranose (EC 4.2.1.46; DTDPGLUCDEHYDRAT-RXN)
   no enzyme is linked to this step in the database
4. dTDP-4-dehydro-6-deoxy-α-D-glucopyranose => dTDP-4-dehydro-β-L-rhamnose (EC 5.1.3.13; DTDPDEHYDRHAMEPIM-RXN)
   enzyme: dTDP-4-dehydrorhamnose 3,5-epimerase, encoded by Seita.1G271700
5. dTDP-4-dehydro-β-L-rhamnose + NADPH + H+ => dTDP-β-L-rhamnose + NADP+ (EC 1.1.1.133; DTDPDEHYRHAMREDUCT-RXN)
   enzyme: dTDP-α-L-rhamnose synthase, encoded by Seita.1G271700

Genes (5): Seita.2G123400, Seita.4G153900, Seita.9G118400, Seita.9G247300, Seita.1G271700
